DTTP biosynthesis in Pseudorhodoferax soli

Class: Pyrimidine metabolism. Proteins placed by automatic annotation (unreviewed entries).

Member: thymidylate synthase (EC 2.1.1.45). Genes: thyA (DES41_101679, A0A368Y7K2)
  dUMP + (6R)-5,10-methylene-5,6,7,8-tetrahydrofolate = 7,8-dihydrofolate + dTMP [RHEA:12104]
